A KEGG organism pathway
Organism: Corynebacterium occultum (Prokaryotes > Bacteria > Actinomycetota > Corynebacterium)
Genes are placed on KEGG's reference pathway by orthology. The organism may not use every step.

## Reactions
- 2-Bromomaleylacetate => 2-Maleylacetate. 2-Bromomaleylacetate + NADH + H+ <=> 2-Maleylacetate + NAD+ + Bromide (R07781, EC 1.3.1.32). Catalysed by maleylacetate reductase: tfdF1 (COCCU_00195), tfdF2 (COCCU_00580).
- 2-Fluorobenzoate => 2-Fluorocyclohexadiene-cis,cis-1,2-diol-1-carboxylate. 2-Fluorobenzoate + NADH + H+ + Oxygen <=> 2-Fluorocyclohexadiene-cis,cis-1,2-diol-1-carboxylate + NAD+ (R08100, EC 1.14.12.10). Catalysed by benzoate/toluate 1,2-dioxygenase subunit alpha: cbdA (COCCU_10765); benzoate/toluate 1,2-dioxygenase subunit beta: cbdB1 (COCCU_10770); benzoate/toluate 1,2-dioxygenase reductase component: benC (COCCU_10775).
- 2-Fluorobenzoate => 6-Fluorocyclohexadiene-cis,cis-1,2-diol-1-carboxylate. 2-Fluorobenzoate + NADH + H+ + Oxygen <=> 6-Fluorocyclohexadiene-cis,cis-1,2-diol-1-carboxylate + NAD+ (R08101, EC 1.14.12.10). Catalysed by benzoate/toluate 1,2-dioxygenase subunit alpha: cbdA; benzoate/toluate 1,2-dioxygenase subunit beta: cbdB1; benzoate/toluate 1,2-dioxygenase reductase component: benC.
- 3-Fluorocatechol => 2-Fluoro-cis,cis-muconate. 3-Fluorocatechol + Oxygen <=> 2-Fluoro-cis,cis-muconate (R08114, EC 1.13.11.1). Catalysed by catechol 1,2-dioxygenase: npcC2 (COCCU_00585), clcA2 (COCCU_10760), clcA3 (COCCU_14120).
- 4-Fluorocatechol => 3-Fluoro-cis,cis-muconate. 4-Fluorocatechol + Oxygen <=> 3-Fluoro-cis,cis-muconate (R08115, EC 1.13.11.1). Catalysed by catechol 1,2-dioxygenase: npcC2, clcA2, clcA3.
- 3-Fluoro-cis,cis-muconate <=> 4-Fluoromuconolactone (R08116, EC 5.5.1.1). Catalysed by muconate cycloisomerase: catB (COCCU_10755).
- 3-Fluorobenzoate => 3-Fluorocyclohexadiene-cis,cis-1,2-diol-1-carboxylate. 3-Fluorobenzoate + NADH + Oxygen + H+ <=> 3-Fluorocyclohexadiene-cis,cis-1,2-diol-1-carboxylate + NAD+ (R08108, EC 1.14.12.10). Catalysed by benzoate/toluate 1,2-dioxygenase subunit alpha: cbdA; benzoate/toluate 1,2-dioxygenase subunit beta: cbdB1; benzoate/toluate 1,2-dioxygenase reductase component: benC.
- 3-Fluorocyclohexadiene-cis,cis-1,2-diol-1-carboxylate => 3-Fluorocatechol. 3-Fluorocyclohexadiene-cis,cis-1,2-diol-1-carboxylate + NAD+ <=> 3-Fluorocatechol + NADH + CO2 + H+ (R08111, EC 1.3.1.25). Catalysed by dihydroxycyclohexadiene carboxylate dehydrogenase: lvr2 (COCCU_10780).
- 3-Fluorobenzoate => 5-Fluorocyclohexadiene-cis,cis-1,2-diol-1-carboxylate. 3-Fluorobenzoate + NADH + H+ + Oxygen <=> 5-Fluorocyclohexadiene-cis,cis-1,2-diol-1-carboxylate + NAD+ (R08109, EC 1.14.12.10). Catalysed by benzoate/toluate 1,2-dioxygenase subunit alpha: cbdA; benzoate/toluate 1,2-dioxygenase subunit beta: cbdB1; benzoate/toluate 1,2-dioxygenase reductase component: benC.
- 5-Fluorocyclohexadiene-cis,cis-1,2-diol-1-carboxylate => 4-Fluorocatechol. 5-Fluorocyclohexadiene-cis,cis-1,2-diol-1-carboxylate + NAD+ <=> 4-Fluorocatechol + NADH + CO2 + H+ (R08112, EC 1.3.1.25). Catalysed by dihydroxycyclohexadiene carboxylate dehydrogenase: lvr2.
- 4-Fluorobenzoate => 4-Fluorocyclohexadiene-cis,cis-1,2-diol-1-carboxylate. 4-Fluorobenzoate + NADH + H+ + Oxygen <=> 4-Fluorocyclohexadiene-cis,cis-1,2-diol-1-carboxylate + NAD+ (R08110, EC 1.14.12.10). Catalysed by benzoate/toluate 1,2-dioxygenase subunit alpha: cbdA; benzoate/toluate 1,2-dioxygenase subunit beta: cbdB1; benzoate/toluate 1,2-dioxygenase reductase component: benC.
- 4-Fluorocyclohexadiene-cis,cis-1,2-diol-1-carboxylate => 4-Fluorocatechol. 4-Fluorocyclohexadiene-cis,cis-1,2-diol-1-carboxylate + NAD+ <=> 4-Fluorocatechol + NADH + CO2 + H+ (R08113, EC 1.3.1.25). Catalysed by dihydroxycyclohexadiene carboxylate dehydrogenase: lvr2.

This pathway is Fluorobenzoate degradation - Corynebacterium occultum.
KEGG pathway cok00364
Class: Metabolism > Xenobiotics biodegradation and metabolism
